Organism: Actinocatenispora thailandica. Proteins placed by automatic annotation (unreviewed entries).

Sub-pathway: dimethylallyl diphosphate from (2E)-4-hydroxy-3-methylbutenyl diphosphate
Step 1 of 1: 4-hydroxy-3-methylbut-2-enyl diphosphate reductase (EC 1.17.7.4). Genes: ispH (Athai_05760, A0A7R7DK57)
  isopentenyl diphosphate + 2 oxidized [2Fe-2S]-[ferredoxin] + H2O = (2E)-4-hydroxy-3-methylbut-2-enyl diphosphate + 2 reduced [2Fe-2S]-[ferredoxin] + 2 H(+) [RHEA:24488]
  dimethylallyl diphosphate + 2 oxidized [2Fe-2S]-[ferredoxin] + H2O = (2E)-4-hydroxy-3-methylbut-2-enyl diphosphate + 2 reduced [2Fe-2S]-[ferredoxin] + 2 H(+) [RHEA:24825]

Not placed at a step:
Other members. Genes: idi (Athai_59090, A0A7R7I0B5)

Pathway: dimethylallyl diphosphate biosynthesis (isoprenoid biosynthesis) in Actinocatenispora thailandica.
